Organism: Pisum sativum
Source: MapMan bin assignment (PLAZA 5.0)

Genes assigned to this bin (42):
Psat0s4095g0040, Psat0s797g0120, Psat4g186640, Psat2g008840, Psat7g222160, Psat7g224200, Psat6g091800, Psat0s3398g0400, Psat6g223920, Psat5g174160, Psat6g223880, Psat7g195480, Psat5g132560, Psat0s4391g0160, Psat4g041600, Psat0s2492g0080, Psat5g213040, Psat0s4391g0080, Psat3g103720, Psat4g040320, Psat4g028360, Psat7g201880, Psat1g203520, Psat4g151520, Psat6g167080,
Psat5g141360, Psat4g041560, Psat5g059960, Psat4g064560, Psat4g151480, Psat4g015200, Psat0ss1306g0040, Psat6g121000, Psat4g121560, Psat4g098440, Psat6g223960, Psat4g041760, Psat0ss6317g0120, Psat4g040280, Psat5g170680, Psat1g190000, Psat2g186160

MapMan bin: RNA biosynthesis > transcriptional regulation > transcription factor (C3H-ZF)
Identifier: 15.5.16
Parent bin: RNA biosynthesis > transcriptional regulation
